Organism: Nicator chloris. Proteins placed by automatic annotation (unreviewed entries).

Sub-pathway: S-adenosyl-L-methionine from L-methionine
Step 1 of 1: methionine adenosyltransferase (EC 2.5.1.6). Genes: Mat2a (NICCHL_R02968, A0A852HNF3), Mat1a (NICCHL_R10648, A0A852HUC1)
  L-methionine + ATP + H2O = S-adenosyl-L-methionine + phosphate + diphosphate [RHEA:21080]

Not placed at a step:
Other members. Genes: Mat2b (NICCHL_R02506, A0A852HW73)

Pathway: S-adenosyl-L-methionine biosynthesis (amino-acid biosynthesis) in Nicator chloris.
